# Cell cycle organisation > DNA replication > elongation > DNA polymerase alpha complex > catalytic component POLA1

Organism: Carpinus fangiana
Source: MapMan bin assignment (PLAZA 5.0)

Genes assigned to this bin (2):
- Cfa004033
- Cfa026638

Identifier: 13.2.3.1.1
Parent bin: Cell cycle organisation > DNA replication > elongation > DNA polymerase alpha complex
